Organism: Anaerobiospirillum thomasii. Proteins placed by automatic annotation (unreviewed entries).

Sub-pathway: S-adenosyl-L-methionine from L-methionine
Step 1 of 1: methionine adenosyltransferase (EC 2.5.1.6). Genes: metK (NCTC13093_01318, A0A2X0VEP7)
  L-methionine + ATP + H2O = S-adenosyl-L-methionine + phosphate + diphosphate [RHEA:21080]

Pathway: S-adenosyl-L-methionine biosynthesis (amino-acid biosynthesis) in Anaerobiospirillum thomasii.
